One subsystem of Path2Models BMID000000141739, a genome-scale metabolic model of Coprinopsis cinerea (strain Okayama-7 / 130 / ATCC MYA-4618 / FGSC 9003): 3 reactions and 1 gene.
The model assigns no subsystems; reactions are grouped by the KEGG pathway of their KEGG reaction, so a group may be only a fragment of its pathway. Arrows are two-way because the pipeline did not curate directions.

1. L-Valine:2-oxoglutarate aminotransferase, EC 2.6.1.42, 2.6.1.6
   3-methyl-2-oxobutanoate + L-glutamate ⇌ L-valine zwitterion + 2-oxoglutarate  (intracellular)
   Genes: CC1G_12167

2. L-Isoleucine:2-oxoglutarate aminotransferase, EC 2.6.1.42, 2.6.1.67
   2-oxoglutarate + L-isoleucine zwitterion ⇌ (S)-3-methyl-2-oxovalerate + L-glutamate  (intracellular)
   Genes: CC1G_12167

3. L-Leucine:2-oxoglutarate aminotransferase, EC 2.6.1.42, 2.6.1.6, 2.6.1.67
   4-methyl-2-oxopentanoate + L-glutamate ⇌ L-leucine zwitterion + 2-oxoglutarate  (intracellular)
   Genes: CC1G_12167

Subsystem: Glucosinolate biosynthesis